DNA damage response > homologous recombination repair (HR) > single-strand annealing (SSA) pathway > protein factor (RAD51D)
Oryza sativa ssp. indica, MapMan bin assignment (PLAZA 5.0)

Identifier: 14.3.8.2
Parent bin: DNA damage response > homologous recombination repair (HR) > single-strand annealing (SSA) pathway

Genes assigned to this bin (1):
- OsR498G0916649200.01
